Organism: Litoreibacter meonggei. Proteins placed by automatic annotation (unreviewed entries).

Sub-pathway: phenylpyruvate from prephenate
Step 1 of 1: prephenate dehydratase (EC 4.2.1.51). Genes: BCF46_2036 (A0A497W765)
  prephenate + H(+) = 3-phenylpyruvate + CO2 + H2O [RHEA:21648]

Pathway: L-phenylalanine biosynthesis (amino-acid biosynthesis) in Litoreibacter meonggei.
